Organism: Xenopus tropicalis

Ligands in cell-cell communication lists:
1. XB22061511: listed by ConnectomeDB2025; inferred from the human pair; PMID 13130507, 8088337, 9045669

Receptor: tnfrsf9